Cell cycle organisation > mitosis and meiosis > meiotic recombination > meiotic initiation > transcription factor (MMD1/DUET)
Carpinus fangiana, MapMan bin assignment (PLAZA 5.0)

Identifier: 13.3.5.1.3
Parent bin: Cell cycle organisation > mitosis and meiosis > meiotic recombination > meiotic initiation

Genes assigned to this bin (1):
- Cfa007781
